Glycogen biosynthesis in Owenia fusiformis

Class: Glycan biosynthesis. Proteins placed by automatic annotation (unreviewed entries).

Member: UTP--glucose-1-phosphate uridylyltransferase (EC 2.7.7.9). Genes: OFUS_LOCUS17866 (A0A8J1UIT3), OFUS_LOCUS17867 (A0A8J1UJG8)
  alpha-D-glucose 1-phosphate + UTP + H(+) = UDP-alpha-D-glucose + diphosphate [RHEA:19889]
